Hyaluronan biosynthesis in Macaca nemestrina

Class: Glycan biosynthesis. Proteins placed by automatic annotation (unreviewed entries).

Member: hyaluronan synthase (EC 2.4.1.212). Genes: ENSMNEG00000035700.1 (A0A2K6CKY3)
  N-acetyl-beta-D-glucosaminyl-(1->4)-[hyaluronan](n) + UDP-alpha-D-glucuronate = [hyaluronan](n+1) + UDP + H(+) [RHEA:12528]
  [hyaluronan](n) + UDP-N-acetyl-alpha-D-glucosamine = N-acetyl-beta-D-glucosaminyl-(1->4)-[hyaluronan](n) + UDP + H(+) [RHEA:20465]
